One subsystem of Path2Models BMID000000141079, a genome-scale metabolic model of Methanocella paludicola (strain DSM 17711 / JCM 13418 / NBRC 101707 / SANAE): 3 reactions and 11 genes.
The model assigns no subsystems; reactions are grouped by the KEGG pathway of their KEGG reaction, so a group may be only a fragment of its pathway. Arrows are two-way because the pipeline did not curate directions.

1. L-Glutamine amidohydrolase, EC 1.4.1.13, 1.4.7.1, 3.5.1.2, 3.5.1.38, 4.3.3.6, 6.3.5.4, 6.3.5.5
   H2O + L-glutamine zwitterion <=> NH4(+) + L-glutamate  (intracellular)
   Genes: glnA or glnA or glnA or MetaCyc_GI7G_210_MONOMER or MetaCyc_GI7G_211_MONOMER or MetaCyc_GI7G_1011_MONOMER or MetaCyc_GI7G_1475_MONOMER or MetaCyc_GI7G_2491_MONOMER
   KEGG R00256

2. L-glutamate:NAD+ oxidoreductase (deaminating), EC 1.4.1.2, 1.4.1.3, 1.4.1.4
   H2O + NAD(+) + L-glutamate <=> H(+) + NADH(2-) + NH4(+) + 2-oxoglutarate  (intracellular)
   Genes: MCP_RS04075 or gltA or MCP_RS05660 or MCP_RS07325
   KEGG R00243

3. L-Glutamate:NADP+ oxidoreductase (deaminating), EC 1.4.1.13, 1.4.1.2, 1.4.1.3, 1.4.1.4
   H2O + NADP(+) + L-glutamate <=> H(+) + NH4(+) + 2-oxoglutarate + NADPH  (intracellular)
   Genes: MCP_RS04075 or gltA or MCP_RS05660 or MCP_RS07325 or MetaCyc_GI7G_1011_MONOMER or MetaCyc_GI7G_811_MONOMER
   KEGG R00248

Genes: MCP_RS04075, gltA, MCP_RS05660, MCP_RS07325, glnA, MetaCyc_GI7G_210_MONOMER, MetaCyc_GI7G_211_MONOMER, MetaCyc_GI7G_1011_MONOMER, MetaCyc_GI7G_1475_MONOMER, MetaCyc_GI7G_2491_MONOMER, MetaCyc_GI7G_811_MONOMER

Subsystem: D-Glutamine and D-glutamate metabolism